One subsystem of EMBL GEMs Pseudorhodobacter ferrugineus DSM 5888, a genome-scale metabolic model of Pseudorhodobacter ferrugineus DSM 5888: 16 reactions and 13 genes.
The model file names no subsystems; reactions are grouped by the subsystem or pathway that their identifiers have in BiGG, VMH, KEGG or MetaCyc, so a group may be only a fragment of its pathway.

1. Adenosylhomocysteinase, EC 3.3.1.1
   S-Adenosyl-L-homocysteine + H2O <-> Adenosine + L-Homocysteine  (cytosol)
   Genes: WP_022703357.1

2. Methionine synthase, EC 2.1.1.13
   5-Methyltetrahydrofolate + L-Homocysteine -> H+ + L-Methionine + 5,6,7,8-Tetrahydrofolate  (cytosol)
   Genes: WP_022703793.1 or WP_022704121.1

3. Methionine adenosyltransferase, EC 2.5.1.6
   ATP + H2O + L-Methionine -> S-Adenosyl-L-methionine + Phosphate + Diphosphate  (cytosol)
   Genes: WP_022702521.1

4. Methionine g lyase, EC 4.4.1.11
   H2O + L-Methionine -> 2-Oxobutanoate + Ammonium + Methanethiol  (cytosol)
   Genes: WP_028914045.1

5. Methionine oxidation (spontaneous)
   Hydrogen peroxide + L-Methionine -> H2O + L-Methionine Sulfoxide  (cytosol)
   Genes: none (spontaneous)

6. L-methionine-S-oxide reductase, EC 1.8.4.14
   L-Methionine Sulfoxide + Reduced thioredoxin -> H2O + L-Methionine + Oxidized thioredoxin  (cytosol)
   Genes: WP_022702862.1 or WP_022705556.1

7. Methionine oxidation 2 (spontaneous)
   Hydrogen peroxide + L-Methionine -> H2O + L-methionine-R-sulfoxide  (cytosol)
   Genes: none (spontaneous)

8. L-methionine-R-sulfoxide reductase, EC 1.8.4.14
   L-methionine-R-sulfoxide + Reduced thioredoxin -> H2O + L-Methionine + Oxidized thioredoxin  (cytosol)
   Genes: WP_022705556.1 or (WP_022703345.1 and WP_022705325.1) or (WP_022705184.1 and WP_022705325.1)

9. Homoserine O trans acetylase, EC 2.3.1.31
   Acetyl-CoA + L-Homoserine <-> CoA + O Acetyl L homoserine  (cytosol)
   Genes: WP_022703070.1 or WP_022703798.1

10. O acetylhomoserine  thiol  lyase, EC 2.5.1.49
   Hydrogen sulfide + O Acetyl L homoserine -> Acetate + H+ + L-Homocysteine  (cytosol)
   Genes: WP_022703070.1

11. Homoserine O-succinyltransferase, EC 2.3.1.46
   L-Homoserine + Succinyl-CoA -> CoA + O-Succinyl-L-homoserine  (cytosol)
   Genes: WP_022703798.1

12. O-succinylhomoserine lyase (L-cysteine), EC 2.5.1.48
   L-Cysteine + O-Succinyl-L-homoserine -> L-Cystathionine + H+ + Succinate  (cytosol)
   Genes: WP_028914045.1

13. Cystathionine g lyase, EC 4.4.1.1
   L-Cystathionine + H2O -> 2-Oxobutanoate + L-Cysteine + Ammonium  (cytosol)
   Genes: WP_028914045.1

14. Cystathionine b-lyase, EC 4.4.1.8
   L-Cystathionine + H2O -> L-Homocysteine + Ammonium + Pyruvate  (cytosol)
   Genes: WP_022703070.1 or WP_022704599.1

15. O-succinylhomoserine lyase (H2S), EC 2.5.1.48
   Hydrogen sulfide + O-Succinyl-L-homoserine -> H+ + L-Homocysteine + Succinate  (cytosol)
   Genes: WP_022703070.1 or WP_028914045.1

16. O succinylhomoserine lyase  elimination   reversible, EC 4.2.99.9
   H2O + O-Succinyl-L-homoserine -> 2-Oxobutanoate + H+ + Ammonium + Succinate  (cytosol)
   Genes: WP_028914045.1

Genes: WP_022703357.1, WP_022703070.1, WP_028914045.1, WP_022704599.1, WP_022703798.1, WP_022702521.1, WP_022703793.1, WP_022704121.1, WP_022702862.1, WP_022705556.1, WP_022703345.1, WP_022705325.1, WP_022705184.1

Subsystem: Methionine Metabolism